A KEGG organism pathway
Organism: Thiohalobacter sp. COW1 (Prokaryotes > Bacteria > other Gammaproteobacteria > Thiohalobacter)
Genes are placed on KEGG's reference pathway by orthology. The organism may not use every step.
Only part of this genome's gene assignments is listed here.

[Interactions and regulation (reference wiring, genes placed by orthology)]
* Orthophosphate is linked to the complex of pstB + pstA + TspCOW1_32620 [pstC] + pstS/TspCOW1_22450 [pstS] (relation type not given).
* Nitrate/Nitrite/Cyanate is linked to the complex of nrtC + nrtB + nrtA (relation type not given).
* Lipo-oligosaccharide is linked to the complex of nodI + TspCOW1_12390 [nodJ] (relation type not given).
* Fe3+ is linked to the complex of TspCOW1_18070 [afuC] + TspCOW1_18080 [afuB] + idiA (relation type not given).
* Molybdate is linked to the complex of TspCOW1_28210 [modC] + modB + modA (relation type not given).
* Lipoprotein is linked to the complex of lolD + lolC (relation type not given).
* Lipopolysaccharide is linked to the complex of TspCOW1_16370 [lptB] + TspCOW1_13470 [lptG]/TspCOW1_32370 [lptG] + TspCOW1_13480 [lptF]/TspCOW1_32360 [lptF] (relation type not given).
* Betaine/Choline/L-Proline is linked to the complex of proV + TspCOW1_20010 [proW] + TspCOW1_20000 [proX] (relation type not given).
* Phospholipid is linked to the complex of TspCOW1_12120 [mlaF]/TspCOW1_14390 [mlaF]/TspCOW1_16290 [mlaF] + TspCOW1_12130 [mlaE]/TspCOW1_14400 [mlaE]/TspCOW1_16280 [mlaE] + TspCOW1_09370 [mlaC]/TspCOW1_24690 [mlaC]/TspCOW1_28280 [mlaC] + TspCOW1_12110 [mlaD]/TspCOW1_14380 [mlaD]/TspCOW1_16270 [mlaD] + TspCOW1_16260 [mlaB] (relation type not given).

[Genes]
* proV (TspCOW1_20020): glycine betaine/L-proline ABC transporter ATP-binding protein [K02000; EC 7.6.2.9]
* TspCOW1_20010: choline ABC transporter permease subunit [K02001]
* TspCOW1_20000: glycine\/betaine ABC transporter substrate-binding protein [K02002]
* TspCOW1_18070: iron ABC transporter ATP-binding protein [K02010; EC 7.2.2.7]
* TspCOW1_18080: iron(III) ABC transporter permease [K02011]
* idiA (TspCOW1_18090): iron deficiency-induced protein A [K02012]
* TspCOW1_28210: hypothetical protein [K02017; EC 7.3.2.5]
* modB (TspCOW1_28220): molybdenum transporter ModB [K02018]
* modA (TspCOW1_28230): molybdate-binding periplasmic protein ModA [K02020]
* pstB (TspCOW1_32640): phosphate import ATP-binding protein PstB [K02036; EC 7.3.2.1]
* TspCOW1_32620: phosphate ABC transporter permease [K02037]
* pstA (TspCOW1_32630): phosphate transport system permease protein PstA [K02038]
* pstS (TspCOW1_17030): phosphate-binding protein PstS [K02040]
* TspCOW1_22450: phosphate-binding protein [K02040]
* TspCOW1_12120: ABC transporter [K02065]
* TspCOW1_14390: ABC transporter ATP-binding protein [K02065]
* TspCOW1_16290: ABC transporter ATP-binding protein [K02065]
* TspCOW1_12130: ABC transporter [K02066]
* TspCOW1_14400: ABC transporter permease [K02066]
* TspCOW1_16280: ABC transporter permease [K02066]
* TspCOW1_12110: hypothetical protein [K02067]
* TspCOW1_14380: ABC transporter substrate-binding protein [K02067]
* TspCOW1_16270: outer membrane lipid asymmetry maintenance protein MlaD [K02067]
* TspCOW1_16370: ABC transporter ATP-binding protein [K06861; EC 7.5.2.5]
* TspCOW1_13480: LPS export ABC transporter permease LptF [K07091]
* TspCOW1_32360: LPS export ABC transporter permease LptF [K07091]
* TspCOW1_16260: hypothetical protein [K07122]
* TspCOW1_09370: hypothetical protein [K07323]
* TspCOW1_24690: hypothetical protein [K07323]
* TspCOW1_28280: toluene tolerance protein [K07323]
* TspCOW1_12390: transport permease protein [K09694]
* nodI (TspCOW1_12380): Nod factor export ATP-binding protein I [K09695]
* lolC (TspCOW1_08490): cell division protein FtsX [K09808]
* lolD (TspCOW1_08480): lipoprotein-releasing system ATP-binding protein LolD [K09810; EC 7.6.2.-]
* ftsX (TspCOW1_27390): cell division protein FtsX [K09811]
* ftsE (TspCOW1_27400): cell division ATP-binding protein FtsE [K09812]
* TspCOW1_14650: peptidase C39 [K11004]
* msbA (TspCOW1_08430): lipid A export ATP-binding/permease protein MsbA [K11085; EC 7.5.2.6]
* TspCOW1_13470: hypothetical protein [K11720]
* TspCOW1_32370: LPS export ABC transporter permease LptG [K11720]
* nrtA (TspCOW1_17250): nitrate ABC transporter substrate-binding protein [K15576]
* nrtB (TspCOW1_17240): nitrate ABC transporter, permease protein [K15577]
* nrtC (TspCOW1_17230): nitrate/sulfonate/bicarbonate ABC transporter ATP-binding protein [K15578; EC 7.3.2.4]
* nosF (TspCOW1_23110): copper ABC transporter ATP-binding protein [K19340]
* nosY (TspCOW1_23100): membrane protein NosY [K19341]
* TspCOW1_32050: metal ABC transporter permease [K24821]

The pathway described above: ABC transporters - Thiohalobacter sp. COW1
KEGG pathway thic02010
Class: Environmental Information Processing > Membrane transport

The ATP-binding cassette (ABC) transporters form one of the largest known protein families, and are widespread in bacteria, archaea, and eukaryotes. They couple ATP hydrolysis to active transport of a wide variety of substrates such as ions, sugars, lipids, sterols, peptides, proteins, and drugs. The structure of a prokaryotic ABC transporter usually consists of three components; typically two integral membrane proteins each having six transmembrane segments, two peripheral proteins that bind and hydrolyze ATP, and a periplasmic (or lipoprotein) substrate-binding protein. Many of the genes for the three components form operons as in fact observed in many bacterial and archaeal genomes. On the other hand, in a typical eukaryotic ABC transporter, the membrane spanning protein and the ATP-binding protein are fused, forming a multi-domain protein with the membrane-spanning domain (MSD) and the nucleotide-binding domain (NBD).
